Organism: Ferroacidibacillus organovorans. Proteins placed by automatic annotation (unreviewed entries).

Sub-pathway: L-homocysteine from S-adenosyl-L-homocysteine
Step 1 of 1: adenosylhomocysteinase (EC 3.13.2.1). Genes: ahcY (ATW55_02590, A0A101XR29), ahcY (B2M26_00725, A0A162TXB0)
  S-adenosyl-L-homocysteine + H2O = L-homocysteine + adenosine [RHEA:21708]

Pathway: L-homocysteine biosynthesis (amino-acid biosynthesis) in Ferroacidibacillus organovorans.
